Regulon: Pbr004885.1 targets
Species: Pyrus bretschneideri
Database: PlantRegMap
Method: promoter motif matches that lie in conserved elements or pass the FunTFBS conservation filter

Targets with a functional binding site (FunTFBS) (7):
Pbr033635.1, Pbr003299.1, Pbr000185.1, Pbr010040.2, Pbr015265.1, Pbr035892.1, Pbr018375.1

Targets with a motif in a conserved element (16):
Pbr027756.1, Pbr020818.1, Pbr035057.1, Pbr014164.1, Pbr024562.1, Pbr037421.1, Pbr032937.1, Pbr013564.1, Pbr017836.1, Pbr040465.1, Pbr025956.1, Pbr020896.1, Pbr010799.1, Pbr042785.1, Pbr014962.1, Pbr011669.1
